A KEGG organism pathway
Organism: Paraconexibacter antarcticus (Prokaryotes > Bacteria > Actinomycetota > Paraconexibacter)
The steps and any description are KEGG's general ones. This genome's genes are matched to them by orthology.

[Genes]
NBH00_06335: undecaprenyl/decaprenyl-phosphate alpha-N-acetylglucosaminyl 1-phosphate transferase [K02851; EC 2.7.8.33, 2.7.8.35]
NBH00_16565: serine O-acetyltransferase [K00640; EC 2.3.1.30]

This pathway is Exopolysaccharide biosynthesis - Paraconexibacter antarcticus.
KEGG pathway parn00543
Class: Metabolism > Glycan biosynthesis and metabolism
